Organism: Spirosoma oryzae. Proteins placed by automatic annotation (unreviewed entries).

Sub-pathway: CoA from (R)-pantothenate
Step 1 of 5: pantothenate kinase (EC 2.7.1.33). Genes: coaX (CLV58_102220, A0A2T0TIN8), coaX (CLV58_101420, A0A2T0TNQ5)
  (R)-pantothenate + ATP = (R)-4'-phosphopantothenate + ADP + H(+) [RHEA:16373]
Step 3 of 5: phosphopantothenoylcysteine decarboxylase (EC 4.1.1.36); phosphopantothenate--cysteine ligase (CTP) (EC 6.3.2.5). Genes: coaBC (CLV58_101412, A0A2T0TNP4)
  N-[(R)-4-phosphopantothenoyl]-L-cysteine + H(+) = (R)-4'-phosphopantetheine + CO2 [RHEA:16793]
  (R)-4'-phosphopantothenate + L-cysteine + CTP = N-[(R)-4-phosphopantothenoyl]-L-cysteine + CMP + diphosphate + H(+) [RHEA:19397]
Step 4 of 5: pantetheine-phosphate adenylyltransferase (EC 2.7.7.3). Genes: coaD (CLV58_111116, A0A2T0SUJ9)
  (R)-4'-phosphopantetheine + ATP + H(+) = 3'-dephospho-CoA + diphosphate [RHEA:19801]
Step 5 of 5: dephospho-CoA kinase (EC 2.7.1.24). Genes: coaE (CLV58_10530, A0A2T0T844)
  3'-dephospho-CoA + ATP = ADP + CoA + H(+) [RHEA:18245]

Pathway: coenzyme A biosynthesis (cofactor biosynthesis) in Spirosoma oryzae.
